Iron-sulfur cluster biosynthesis in Dorea longicatena

Class: Cofactor biosynthesis. Proteins placed by automatic annotation (unreviewed entries).

Member: cysteine desulfurase (EC 2.8.1.7). Genes: nifS (DW265_01190, A0A414S5L6)
  (sulfur carrier)-H + L-cysteine = (sulfur carrier)-SH + L-alanine [RHEA:43892]
